MapMan bin: RNA processing > mRNA silencing > miRNA pathway > DCL1-HYL1 miRNA biogenesis complex > endoribonuclease component DCL1
Species: Punica granatum
Database: MapMan bin assignment (PLAZA 5.0)
Identifier: 16.9.2.1.1
Parent bin: RNA processing > mRNA silencing > miRNA pathway > DCL1-HYL1 miRNA biogenesis complex

Genes assigned to this bin (1):
- PGR031G2788
